Lysine Biosynthesis (SMP0383632)

Organism: Bacteroides massiliensis
Category: Metabolite Pathway / Metabolic
Propagated by homology from SMP0000794

Summary:
Lysine is biosynthesized from L-aspartic acid. L-Aspartic acid can be incorporated into the cell through various methods: C4 dicarboxylate/orotate:H+ symporter, glutamate/aspartate:H+ symporter GltP, dicarboxylate transporter, C4 dicarboxylate/C4 monocarboxylate transporter DauA, and glutamate/aspartate ABC transporter. L-Aspartic acid is phosphorylated by an ATP-driven aspartate kinase resulting in ADP and L-aspartyl-4-phosphate. L-Aspartyl-4-phosphate is then dehydrogenated through an NADPH-driven aspartate semialdehyde dehydrogenase resulting in a release of phosphate, NADP, and L-aspartic 4-semialdehyde (involved in methionine biosynthesis). L-Aspartic 4-semialdehyde interacts with a pyruvic acid through a 4-hydroxy-tetrahydrodipicolinate synthase resulting in a release of hydrogen ion, water, and (2S,4S)-4-hydroxy-2,3,4,5-tetrahydrodipicolinate. The latter compound is then reduced by an NADPH-driven 4-hydroxy-tetrahydrodipicolinate reductase resulting in a release of water, NADP, and (S)-2,3,4,5-tetrahydrodipicolinate, This compound interacts with succinyl-CoA and water through a tetrahydrodipicolinate succinylase resulting in a release of coenzyme A and N-succinyl-2-amino-6-ketopimelate. This compound interacts with L-glutamic acid through an N-succinyldiaminopimelate aminotransferase resulting in oxoglutaric acid and N-succinyl-L,L-2,6-diaminopimelate. The latter compound is then desuccinylated by reacting with water through an N-succinyl-L-diaminopimelate desuccinylase resulting in a succinic acid and L,L-diaminopimelate. This compound is then isomerized through a diaminopimelate epimerase resulting in a meso-diaminopimelate (involved in peptidoglycan biosynthesis I). This compound is then decarboxylated by a diaminopimelate decarboxylase resulting in a release of carbon dioxide and L-lysine. L-Lysine is then incorporated into the lysine degradation pathway. Lysine also regulates its own biosynthesis by repressing dihydrodipicolinate synthase and also by repressing lysine-sensitive aspartokinase 3. Diaminopielate is a precursor for lysine as well as other cell wall components. Synthesis of lysine starts by converting L-aspartic acid (L-aspartate) to L-Aspartyl-4-phosphate by aspartate kinase. L-Aspartyl-4-phosphate transforms to form L-aspartic 4-semialdehyde (L-aspartate semialdehyde) by aspartate semialdehyde dehydrogenase with NADPH. L-aspartic 4-semialdehyde can start the metabolic pathway of synthesis of methionine as well as synthesis of threonine. Aspartate kinase can be regulated by its end product: L-Lysine.

Compounds and other labels in the diagram:
(2S,4S)-4-hydroxy-2,3,4,5-tetrahydrodipicolinate; (S)-2,3,4,5-tetrahydrodipicolinate; Adenosine diphosphate; Adenosine triphosphate; Carbon dioxide; Coenzyme A; Hydrogen Ion; L,L-diaminopimelate; L-aspartic 4-semialdehyde; L-Aspartic acid; L-Aspartyl-4-phosphate; L-Glutamic acid; L-Lysine; meso-diaminopimelate; N-Succinyl-2-amino-6-ketopimelate; N-Succinyl-L,L-2,6-diaminopimelate; NADP; NADPH; Oxoglutaric acid; Phosphate; Pyruvic acid; Succinic acid; Succinyl-CoA; Water